Pathway: Valine, leucine and isoleucine biosynthesis - Methylocystis bryophila
KEGG pathway mbry00290
Organism: Methylocystis bryophila (Prokaryotes > Bacteria > Alphaproteobacteria > Methylocystis)
The steps and any description are KEGG's general ones. This genome's genes are matched to them by orthology.
Class: Metabolism > Amino acid metabolism

Valine/isoleucine biosynthesis, pyruvate => valine / 2-oxobutanoate => isoleucine (module M00019, complete in this genome)
Step 1: Pyruvate => (S)-2-Acetolactate. (S)-2-Acetolactate + CO2 <=> 2 Pyruvate (R00226, EC 2.2.1.6). Catalysed by acetolactate synthase I/II/III large subunit: B1812_19675, B1812_19980; acetolactate synthase I/III small subunit: B1812_19990.
Step 2: (S)-2-Acetolactate <=> 3-Hydroxy-3-methyl-2-oxobutanoic acid (R05071, EC 1.1.1.86). Catalysed by ketol-acid reductoisomerase: B1812_10275.
Step 3: 3-Hydroxy-3-methyl-2-oxobutanoic acid <=> (R)-2,3-Dihydroxy-3-methylbutanoate. (R)-2,3-Dihydroxy-3-methylbutanoate + NADP+ <=> 3-Hydroxy-3-methyl-2-oxobutanoic acid + NADPH + H+ (R04440, EC 1.1.1.86). Catalysed by ketol-acid reductoisomerase: B1812_10275.
  Alternative to steps 2-3: (S)-2-Acetolactate => (R)-2,3-Dihydroxy-3-methylbutanoate. (R)-2,3-Dihydroxy-3-methylbutanoate + NADP+ <=> (S)-2-Acetolactate + NADPH + H+ (R04439, EC 1.1.1.86). Catalysed by ketol-acid reductoisomerase: B1812_10275.
Step 4: (R)-2,3-Dihydroxy-3-methylbutanoate => 3-Methyl-2-oxobutanoic acid. (R)-2,3-Dihydroxy-3-methylbutanoate <=> 3-Methyl-2-oxobutanoic acid + H2O (R04441, EC 4.2.1.9). Catalysed by dihydroxy-acid dehydratase: B1812_17145.
Step 5: 3-Methyl-2-oxobutanoic acid => L-Valine. L-Valine + 2-Oxoglutarate <=> 3-Methyl-2-oxobutanoic acid + L-Glutamate (R01214, EC 2.6.1.42). Catalysed by branched-chain amino acid aminotransferase: B1812_09305, B1812_19775.
Step 6: New starting compound: 2-Oxobutanoate => (S)-2-Aceto-2-hydroxybutanoate. Pyruvate + 2-Oxobutanoate <=> (S)-2-Aceto-2-hydroxybutanoate + CO2 (R08648, EC 2.2.1.6). Catalysed by acetolactate synthase I/II/III large subunit: B1812_19675, B1812_19980; acetolactate synthase I/III small subunit: B1812_19990.
Step 7: (S)-2-Aceto-2-hydroxybutanoate <=> (R)-3-Hydroxy-3-methyl-2-oxopentanoate (R05069, EC 1.1.1.86). Catalysed by ketol-acid reductoisomerase: B1812_10275.
Step 8: (R)-3-Hydroxy-3-methyl-2-oxopentanoate <=> (R)-2,3-Dihydroxy-3-methylpentanoate. (R)-2,3-Dihydroxy-3-methylpentanoate + NADP+ <=> (R)-3-Hydroxy-3-methyl-2-oxopentanoate + NADPH + H+ (R05068, EC 1.1.1.86). Catalysed by ketol-acid reductoisomerase: B1812_10275.
Step 9: (R)-2,3-Dihydroxy-3-methylpentanoate => (S)-3-Methyl-2-oxopentanoic acid. (R)-2,3-Dihydroxy-3-methylpentanoate <=> (S)-3-Methyl-2-oxopentanoic acid + H2O (R05070, EC 4.2.1.9). Catalysed by dihydroxy-acid dehydratase: B1812_17145.
Step 10: (S)-3-Methyl-2-oxopentanoic acid => L-Isoleucine. L-Isoleucine + 2-Oxoglutarate <=> (S)-3-Methyl-2-oxopentanoic acid + L-Glutamate (R02199, EC 2.6.1.42). Catalysed by branched-chain amino acid aminotransferase: B1812_09305, B1812_19775.

Leucine biosynthesis, 2-oxoisovalerate => 2-oxoisocaproate (module M00432, complete in this genome)
Step 1: 3-Methyl-2-oxobutanoic acid + Acetyl-CoA => alpha-Isopropylmalate. alpha-Isopropylmalate + CoA <=> Acetyl-CoA + 3-Methyl-2-oxobutanoic acid + H2O (R01213, EC 2.3.3.13). Catalysed by 2-isopropylmalate synthase: B1812_03430, B1812_18325.
Step 2: alpha-Isopropylmalate <=> (2R,3S)-3-Isopropylmalate. alpha-Isopropylmalate <=> 2-Isopropylmaleate + H2O (R03968, EC 4.2.1.33). Catalysed by 3-isopropylmalate/(R)-2-methylmalate dehydratase large subunit: B1812_10140; 3-isopropylmalate/(R)-2-methylmalate dehydratase small subunit: B1812_12695. Then: (2R,3S)-3-Isopropylmalate <=> 2-Isopropylmaleate + H2O (R04001, EC 4.2.1.33). Catalysed by 3-isopropylmalate/(R)-2-methylmalate dehydratase large subunit: B1812_10140; 3-isopropylmalate/(R)-2-methylmalate dehydratase small subunit: B1812_12695.
Step 3: (2R,3S)-3-Isopropylmalate => 4-Methyl-2-oxopentanoate. (2R,3S)-3-Isopropylmalate + NAD+ <=> (2S)-2-Isopropyl-3-oxosuccinate + NADH + H+ (R04426, EC 1.1.1.85). Catalysed by 3-isopropylmalate dehydrogenase: B1812_12315. Then: 4-Methyl-2-oxopentanoate + CO2 <=> (2S)-2-Isopropyl-3-oxosuccinate (R01652). Non-enzymatic.

Isoleucine biosynthesis, pyruvate => 2-oxobutanoate (module M00535, partly present)
Step 1: Pyruvate => (R)-2-Methylmalate. Reaction R07399. No gene is listed for this step.
Step 2: (R)-2-Methylmalate => 2-Methylmaleate. (R)-2-Methylmalate <=> 2-Methylmaleate + H2O (R03896, EC 4.2.1.35). Catalysed by 3-isopropylmalate/(R)-2-methylmalate dehydratase large subunit: B1812_10140; 3-isopropylmalate/(R)-2-methylmalate dehydratase small subunit: B1812_12695.
Step 3: 2-Methylmaleate => D-erythro-3-Methylmalate. 2-Methylmaleate + H2O <=> D-erythro-3-Methylmalate (R03898, EC 4.2.1.35). Catalysed by 3-isopropylmalate/(R)-2-methylmalate dehydratase large subunit: B1812_10140; 3-isopropylmalate/(R)-2-methylmalate dehydratase small subunit: B1812_12695.
Step 4: D-erythro-3-Methylmalate => 2-Oxobutanoate. 2-Oxobutanoate + CO2 + NADH + H+ <=> D-erythro-3-Methylmalate + NAD+ (R00994, EC 1.1.1.85). Catalysed by 3-isopropylmalate dehydrogenase: B1812_12315.

Further reactions
  L-Leucine <=> 4-Methyl-2-oxopentanoate. L-Leucine + 2-Oxoglutarate <=> 4-Methyl-2-oxopentanoate + L-Glutamate (R01090, EC 2.6.1.42). Catalysed by branched-chain amino acid aminotransferase: B1812_09305, B1812_19775.

Modules complete in this genome
  Valine/isoleucine biosynthesis, pyruvate => valine / 2-oxobutanoate => isoleucine (M00019)
  Leucine biosynthesis, 2-oxoisovalerate => 2-oxoisocaproate (M00432)
